# Sulfur metabolism - Corynebacterium silvaticum
KEGG pathway csil00920
Organism: Corynebacterium silvaticum (Prokaryotes > Bacteria > Actinomycetota > Corynebacterium)
Derived from the reference map by orthology, which does not show that the pathway is active here.
Class: Metabolism > Energy metabolism

Cysteine biosynthesis, serine => cysteine (module M00021, complete in this genome)
1. L-Serine => O-Acetyl-L-serine. L-Serine + Acetyl-CoA <=> O-Acetyl-L-serine + CoA (R00586, EC 2.3.1.30). Catalysed by serine O-acetyltransferase: CBE74_09640.
2. O-Acetyl-L-serine + Hydrogen sulfide => L-Cysteine. O-Acetyl-L-serine + Hydrogen sulfide <=> L-Cysteine + Acetate (R00897, EC 2.5.1.47). Catalysed by cysteine synthase: CBE74_09635.

Further reactions
- 3'-Phosphoadenylyl sulfate => Adenylyl sulfate. 3'-Phosphoadenylyl sulfate + H2O <=> Adenylyl sulfate + Orthophosphate (R00508, EC 3.1.3.7). Catalysed by 3'(2'), 5'-bisphosphate nucleotidase: CBE74_03965; bifunctional oligoribonuclease and PAP phosphatase NrnA: CBE74_07440.
- Thiosulfate => Sulfite. Thiosulfate + Cyanide ion <=> Sulfite + Thiocyanate (R01931, EC 2.8.1.1). Catalysed by thiosulfate/3-mercaptopyruvate sulfurtransferase: CBE74_00290, CBE74_02885, CBE74_10645.
- L-Homoserine => O-Succinyl-L-homoserine. Succinyl-CoA + L-Homoserine <=> CoA + O-Succinyl-L-homoserine (R01777, EC 2.3.1.46). Catalysed by homoserine O-acetyltransferase/O-succinyltransferase: CBE74_02735.
- Alkanesulfonate => Sulfite. Alkanesulfonate + Reduced FMN + Oxygen <=> Aldehyde + FMN + Sulfite + H2O (R07210, EC 1.14.14.5). Catalysed by FMN reductase: CBE74_06850.
- Methanesulfonic acid => Sulfite. Methanesulfonic acid + Reduced FMN + Oxygen <=> FMN + Sulfite + H2O + Formaldehyde (R10206, EC 1.14.14.34, 1.14.14.5). Catalysed by FMN reductase: CBE74_06850.

Modules complete in this genome
- Cysteine biosynthesis, serine => cysteine (M00021)
